Organism: Solanum lycopersicum

Ligands in cell-cell communication lists:
1. SlMMP1: listed by PlantPhoneDB; from orthologs
2. SlMMP2: listed by PlantPhoneDB; from orthologs

Receptor: K4D6J2